A KEGG organism pathway
Organism: Argentina anserina (silverweed cinquefoil) (Eukaryotes > Plants > Eudicots > Rose family)
Derived from the reference map by orthology, which does not show that the pathway is active here.
Only part of this genome's gene assignments is listed here.

Genes
- 126785080: ATP-dependent 6-phosphofructokinase 6 [K00850; EC 2.7.1.11]
- 126786621: ATP-dependent 6-phosphofructokinase 2 [K00850; EC 2.7.1.11]
- 126784970: poly(A)-specific ribonuclease PARN-like isoform X1 [K01148; EC 3.1.13.4]
- 126786751: non-canonical poly(A) RNA polymerase PAPD5/7 [K03514; EC 2.7.7.19]
- 126788697: ATP-dependent DNA helicase RecQ [K03654; EC 5.6.2.4]
- 126786975: exosome complex component RRP45 [K03678]
- 126782240: exosome complex component RRP4 [K03679]
- 126793208: molecular chaperone DnaK [K04043]
- 126790473: ruBisCO large subunit-binding protein subunit beta, chloroplastic isoform X1 [K04077; EC 5.6.1.7]
- 126800725: exosome complex component CSL4 [K07573]
- 126786489: uncharacterized protein LOC126786489 isoform X1 [K10643; EC 2.3.2.27]
- 126784732: exosome complex component RRP41 homolog [K11600]
- 126793429: CCR4-NOT transcription complex subunit 3 [K12580]
- 126805017: exosome complex exonuclease DIS3/RRP44 [K12585; EC 3.1.13.-]
- 126798453: exosome complex component RRP43 [K12586]
- 126786770: exosome complex component MTR3 [K12587]
- 126799396: exosome complex component RRP42 [K12589]
- 126784853: exosome complex component RRP46 [K12590]
- 126788411: exosome complex exonuclease RRP6 [K12591; EC 3.1.13.-]
- 126783402: exosome complex protein LRP1 [K12592]
- 126786839: M-phase phosphoprotein 6, animal type [K12593]
- 126790758: DExH-box ATP-dependent RNA helicase DExH10 [K12598; EC 5.6.2.6]
- 126787456: antiviral helicase SKI2 [K12599; EC 5.6.2.6]
- 126793589: superkiller protein 3 [K12600]
- 126786737: WD repeat-containing protein 61 [K12602]
- 126803899: CCR4-NOT transcription complex subunit 1 [K12604]
- 126789277: CCR4-NOT transcription complex subunit 2 [K12605]
- 126797898: CCR4-NOT transcription complex subunit 10 [K12607]
- 126804101: ATP-dependent RNA helicase DDX6/DHH1 [K12614; EC 5.6.2.7]
- 126789056: enhancer of mRNA-decapping protein 4 [K12616]
- 126782281: 5'-3' exoribonuclease 2 [K12619; EC 3.1.13.-]
- 126788164: U6 snRNA-associated Sm-like protein LSm2 [K12621]
- 126783652: U6 snRNA-associated Sm-like protein LSm3 [K12622]
- 126784749: U6 snRNA-associated Sm-like protein LSm4 [K12623]
- 126805032: U6 snRNA-associated Sm-like protein LSm5 [K12624]
- 126796778: U6 snRNA-associated Sm-like protein LSm6 [K12625]
- 126802473: U6 snRNA-associated Sm-like protein LSm7 [K12626]
- 126802699: U6 snRNA-associated Sm-like protein LSm8 [K12627]
- 126798267: DExH-box ATP-dependent RNA helicase DExH6-like [K14442; EC 5.6.2.6]

This pathway is RNA degradation - Argentina anserina (silverweed cinquefoil).
KEGG pathway aans03018
Class: Genetic Information Processing > Folding, sorting and degradation
